Cell cycle organisation > organelle division > plastid division > FtsZ ring placement
Setaria italica, MapMan bin assignment (PLAZA 5.0)

Identifier: 13.6.1.2
Parent bin: Cell cycle organisation > organelle division > plastid division
Child terms with annotated genes: Cell cycle organisation > organelle division > plastid division > FtsZ ring placement > assembly factor (MinD) (1); Cell cycle organisation > organelle division > plastid division > FtsZ ring placement > MinD-interacting factor (MCD1) (1); Cell cycle organisation > organelle division > plastid division > FtsZ ring placement > assembly factor (MinE) (1); Cell cycle organisation > organelle division > plastid division > FtsZ ring placement > assembly factor (ARC3) (1); Cell cycle organisation > organelle division > plastid division > FtsZ ring placement > assembly regulator (ARC6) (1); Cell cycle organisation > organelle division > plastid division > FtsZ ring placement > assembly regulator (PARC6) (1)

Cell cycle organisation > organelle division > plastid division > FtsZ ring placement > assembly factor (MinD) (1):
- Seita.4G004700

Cell cycle organisation > organelle division > plastid division > FtsZ ring placement > MinD-interacting factor (MCD1) (1):
Seita.7G213500

Cell cycle organisation > organelle division > plastid division > FtsZ ring placement > assembly factor (MinE) (1):
Seita.3G359600

Cell cycle organisation > organelle division > plastid division > FtsZ ring placement > assembly factor (ARC3) (1):
Seita.2G303200

Cell cycle organisation > organelle division > plastid division > FtsZ ring placement > assembly regulator (ARC6) (1):
Seita.1G107500

Cell cycle organisation > organelle division > plastid division > FtsZ ring placement > assembly regulator (PARC6) (1):
Seita.3G016800
